Phosphatidylethanolamine biosynthesis in Puma concolor

Class: Phospholipid metabolism. Proteins placed by automatic annotation (unreviewed entries).

Sub-pathway: phosphatidylethanolamine from CDP-diacylglycerol
Step 2 of 2: phosphatidylserine decarboxylase (EC 4.1.1.65). Genes: PISD (A0A6P6ILY7)
  a 1,2-diacyl-sn-glycero-3-phospho-L-serine + H(+) = a 1,2-diacyl-sn-glycero-3-phosphoethanolamine + CO2 [RHEA:20828]

Not placed at a step:
Other members. Genes: PCYT2 (A0A6P6I8M6)
